Galactose metabolism in Acinetobacter gyllenbergii CIP 110306 = MTCC 11365

Class: Carbohydrate metabolism. Proteins placed by automatic annotation (unreviewed entries).

Member: UDP-glucose 4-epimerase (EC 5.1.3.2). Genes: F957_03425 (A0A829HFL6)
  UDP-alpha-D-glucose = UDP-alpha-D-galactose [RHEA:22168]
